Clusters of the STRING functional association network
Organism: Felis catus
Each line gives the genes, then the name.

POP4, POP1, RPP25L, POP7, RPP40, TSEN34, RPP30, RPP25, RPP38, TSEN54, RPP21, RPP14, TSEN2, POP5, TSEN15 -> tRNA-specific ribonuclease activity
POP4, POP1, RPP40, RPP30, RPP25, RPP38, POP5 -> Ribonuclease MRP complex
AGO1, AGO2, AGO4, TARBP2, TSN, TSNAX, DGCR8, XPO5, PRKRA, DICER1, DROSHA, AGO3, TNRC6A -> MicroRNA (miRNA) biogenesis, and Translin family
AGO1, AGO2, TARBP2, PRKRA, DICER1, AGO3, TNRC6A -> RISC-loading complex
PRORP, COA4, TRMT10C, HSD17B10, ENSFCAP00000057454 -> Mitochondrial tRNA 5-end processing, and MatE
FMR1, FXR2, PURG, AGGF1, CPEB2, KLHDC1, CPEB3, CPEB1, STAU2, CPEB4, CTDSPL2, GAS2L1, CA10, MECP2, WDR86, FXR1, ENSFCAP00000061607 -> Mixed, incl. Messenger ribonucleoprotein complex, and FMR1, tudor domain
FMR1, FXR2, CPEB2, CPEB3, CPEB1, CPEB4, MECP2, WDR86, FXR1, ENSFCAP00000061607 -> FMR1, tudor domain, and CEBP, ZZ domain superfamily
FXR2, CPEB2, CPEB3, CPEB4, FXR1 -> CEBP, ZZ domain superfamily, and Agenet domain
AGGF1, KLHDC1, STAU2, CTDSPL2, GAS2L1 -> Mixed, incl. Staufen, C-terminal, and Growth-Arrest-Specific Protein 2 Domain
PTER, TTC38, CORO2A, ZBTB10, ZCCHC17 -> Mixed, incl. TatD related DNase, and Domain of unknown function DUF1899
RNF207, TIPARP, FSTL1, LOC101094201, ZFAND5, HABP4, DIP2A, ENSFCAP00000060621, ENSFCAP00000061226, ENSFCAP00000061287 -> Mixed, incl. Gamma-retroviral matrix domain superfamily, and Smooth muscle tissue development
TIPARP, LOC101094201, ZFAND5, HABP4, ENSFCAP00000061226 -> Hyaluronan/mRNA-binding protein, and Smooth muscle tissue development
PBLD, EIF2A, LARP4, ENSFCAP00000026396, PAIP2B -> Mixed, incl. Eukaryotic translation initiation factor eIF2A, and Polyadenylate-binding protein-interacting protein 2-like
TSPAN15, ARHGAP20, BTG4, KCNB1, TMEM106A, LRRC2, NUDT7, CD1H11orf53, LOC101093602, DDX50, GPALPP1, MAP3K9, NLN, ZNF543, CD1H11orf87, C12orf10, STOX1, COLCA2, TBL2, LAYN, CCAR1, ANTXR2, ZC3H12C, C12orf54 -> Mostly uncharacterized, incl. POU domain, class 2, associating factor 1, and BURAN domain
TSPAN15, TMEM106A, LRRC2, LOC101093602, DDX50, GPALPP1, MAP3K9, C12orf10, STOX1, TBL2, CCAR1, ANTXR2, C12orf54 -> Mostly uncharacterized, incl. BURAN domain, and GUCT (NUC152) domain
TSPAN15, TMEM106A, LOC101093602, DDX50, MAP3K9, STOX1, CCAR1 -> Mixed, incl. BURAN domain, and GUCT (NUC152) domain
LRRC2, GPALPP1, C12orf10, TBL2, ANTXR2, C12orf54 -> Mixed, incl. Anthrax toxin receptor, C-terminal, and Locomotory exploration behavior
ARHGAP20, BTG4, KCNB1, NUDT7, CD1H11orf53, NLN, CD1H11orf87, COLCA2, LAYN, ZC3H12C -> Mixed, incl. POU domain, class 2, associating factor 1, and CoA pyrophosphatase activity
BTG4, CD1H11orf53, CD1H11orf87, COLCA2, LAYN -> POU domain, class 2, associating factor 1, and BTG family
LOC101095561, LOC109498324, ENSFCAP00000057930, ENSFCAP00000058103, LOC101090615 -> Mixed, incl. Protein peptidyl-prolyl isomerization
TSTD2, TMEM131L, NAA25, HYPK, NAA60, NAA40, NAA50, NAA80, TMEM62, NAT14, NAA30, NAA15, NAA16, NAT9, SMIM13, SLC12A2, NAA35, NAA38, NAA10, NAA11, NAA20 -> N-terminal protein amino acid acetylation, and GNAT domain
NAA25, HYPK, NAA60, NAA50, NAA30, NAA15, NAA16, NAA35, NAA38, NAA10, NAA11, NAA20 -> N-terminal protein acetyltransferase complex
HYPK, NAA50, NAA15, NAA16, NAA10, NAA11 -> NatA complex
TSTD2, TMEM131L, TMEM62, NAT14, NAT9 -> Mixed, incl. Transmembrane protein 131-like, and Acetyltransferase (GNAT) family
PIH1D2, RUVBL2, CD2BP2, NUFIP1, SLC7A6OS, NCDN, RPAP3, ZNHIT3, EAPP, URI1, UXT, PIH1D1, TSSC4, ASDURF, ZNHIT2, ZNHIT6, AAR2, PDRG1 -> Box C/D snoRNP assembly, and RPAP3/R2TP/prefoldin-like complex
PIH1D2, RUVBL2, NUFIP1, RPAP3, ZNHIT3, URI1, UXT, PIH1D1, ASDURF, ZNHIT6, PDRG1 -> RPAP3/R2TP/prefoldin-like complex, and pre-snoRNP complex
PIH1D2, RUVBL2, RPAP3, URI1, UXT, PIH1D1 -> R2TP complex, and Prefoldin alpha-like
CD2BP2, NCDN, EAPP, TSSC4, ZNHIT2, AAR2 -> Mixed, incl. GYF domain, and HIT zinc finger
CD2H10orf71, CELSR3, ARHGAP26, CUL7, CUL9, PNMA1, ZNF197, LOC105261245, FAT3, IGLON5, ZNF202, TRIM36, VTCN1, RGS8, OBSL1, MYLK, ZIC4, BTBD17, MOAP1, PNMA8A, CCDC8, EMX1, KLHL11, DNER, TRIL, ENSFCAP00000053961, HOMER3, FBXW8, GARNL3, ANO8, ENSFCAP00000058268, TM9SF4, IER5L, ZCCHC12 -> Mixed, incl. Paraneoplastic antigen Ma, and 3M complex
ARHGAP26, CUL7, CUL9, PNMA1, ZNF197, LOC105261245, FAT3, IGLON5, ZNF202, TRIM36, VTCN1, RGS8, OBSL1, MYLK, ZIC4, MOAP1, PNMA8A, CCDC8, KLHL11, DNER, TRIL, ENSFCAP00000053961, HOMER3, FBXW8, GARNL3, ENSFCAP00000058268, ZCCHC12 -> Mixed, incl. Paraneoplastic antigen Ma, and 3M complex
CUL7, CUL9, PNMA1, ZNF197, ZNF202, TRIM36, OBSL1, MOAP1, PNMA8A, CCDC8, ENSFCAP00000053961, FBXW8, ZCCHC12 -> 3M complex, and Paraneoplastic antigen Ma
PNMA1, ZNF197, ZNF202, MOAP1, ENSFCAP00000053961 -> Wax metabolic process, and Paraneoplastic antigen Ma
CUL7, CUL9, TRIM36, OBSL1, CCDC8, FBXW8 -> 3M complex, and CPH domain
ARHGAP26, LOC105261245, RGS8, ZIC4, DNER, HOMER3, GARNL3 -> Mixed, incl. Homer family, and GRAF family
CD2H10orf71, BTBD17, ANO8, TM9SF4, IER5L -> Mixed, incl. Positive regulation of cellular response to heat, and Domain of unknown function DUF4585
TOP3B, RAD9B, RECQL5, BLM, RPA1, XRCC2, FBH1, BARD1, DNA2, EME2, SLX4, BRCA1, MUS81, EXO1, GEN1, FEN1, RMI1, BRIP1, ATR, RAD50, RBBP8, WRN, TDRD3, TP53BP1, BRCA2, XRCC3, RAD51C, MRE11, RAD51D, SLF1, ATM, MEIOB, RAD1, TOP3A, RPA2, RPA3, PALB2, RAD51B, RAD9A, RMI2, HUS1, ATRIP, SLX1A, NBN, ENSFCAP00000052399, RAD17, EME1, RAD51, RAD52, FANCM, DMC1, TOPBP1 -> Resolution of D-Loop Structures, and HDR through Single Strand Annealing (SSA)
CRIP2, PLAAT1, VWA5B2, TICRR, VWA5B1, LRATD1, RESF1, LRATD2, ISX, RELT, CXorf56, KIAA0355, DOP1B, CLBA1, TRIM65, DACT2, LRWD1 -> Mixed, incl. LRAT domain, and VIT domain
VWA5B2, TICRR, CLBA1, TRIM65, LRWD1 -> Mixed, incl. Aftiphilin-like, and B-box zinc finger
RAD9B, BLM, RPA1, XRCC2, BARD1, DNA2, BRCA1, EXO1, FEN1, RMI1, BRIP1, ATR, RAD50, RBBP8, WRN, TP53BP1, BRCA2, XRCC3, RAD51C, MRE11, RAD51D, SLF1, ATM, MEIOB, RAD1, TOP3A, RPA2, RPA3, PALB2, RAD51B, RAD9A, RMI2, HUS1, ATRIP, NBN, ENSFCAP00000052399, RAD17, RAD51, RAD52, FANCM, DMC1, TOPBP1 -> HDR through Single Strand Annealing (SSA), and DNA recombination and repair protein Rad51-like, C-terminal
BLM, RPA1, XRCC2, DNA2, EXO1, FEN1, RMI1, WRN, BRCA2, XRCC3, RAD51C, RAD51D, MEIOB, TOP3A, RPA2, RPA3, PALB2, RAD51B, RMI2, RAD51, RAD52, FANCM, DMC1 -> Homologous DNA Pairing and Strand Exchange, and Removal of the Flap Intermediate
